Pathway: Pentose and glucuronate interconversions - Pseudomonas allii To-1
KEGG pathway pdal00040
Organism: Pseudomonas allii To-1 (Prokaryotes > Bacteria > other Gammaproteobacteria > Pseudomonadales)
Derived from the reference map by orthology, which does not show that the pathway is active here.
Only part of this genome's gene assignments is listed here.
Class: Metabolism > Carbohydrate metabolism

Reactions:
  D-Xylulose <=> D-Xylulose 5-phosphate. ATP + D-Xylulose <=> ADP + D-Xylulose 5-phosphate (R01639, EC 2.7.1.17). Catalysed by xylulokinase: xylB_1 (PALTO1_25960), xylB_2 (PALTO1_29130).
